Organism: Pseudomonas cavernicola. Proteins placed by automatic annotation (unreviewed entries).

Sub-pathway: AMP from ADP
Step 1 of 1: adenylate kinase (EC 2.7.4.3). Genes: adk (D3879_19405, A0A418XCN7)
  AMP + ATP = 2 ADP [RHEA:12973]

Sub-pathway: AMP from adenine
Step 1 of 1: adenine phosphoribosyltransferase (EC 2.4.2.7). Genes: apt (D3879_16795, A0A418XBA9)
  AMP + diphosphate = 5-phospho-alpha-D-ribose 1-diphosphate + adenine [RHEA:16609]

Pathway: AMP biosynthesis via salvage pathway (purine metabolism) in Pseudomonas cavernicola.
